Purine nucleoside salvage in Spiroplasma turonicum

Class: Purine metabolism. Proteins placed by automatic annotation (unreviewed entries).

Member: purine-nucleoside phosphorylase (EC 2.4.2.1). Genes: STURON_00853 (A0A0K1P7E5)
  a purine 2'-deoxy-D-ribonucleoside + phosphate = a purine nucleobase + 2-deoxy-alpha-D-ribose 1-phosphate [RHEA:36431]
